# Biotin metabolism - Acidilobus sp. 7A
KEGG pathway acia00780
Organism: Acidilobus sp. 7A (Prokaryotes > Archaea > Thermoproteota > Acidilobus)
Genes are placed on KEGG's reference pathway by orthology. The organism may not use every step.
Class: Metabolism > Metabolism of cofactors and vitamins

Reactions:
* 3-Ketoglutaryl-[acp] methyl ester => 3-Hydroxyglutaryl-[acp] methyl ester. 3-Ketoglutaryl-[acp] methyl ester + NADPH + H+ <=> 3-Hydroxyglutaryl-[acp] methyl ester + NADP+ (R10116, EC 1.1.1.100). Catalysed by 3-oxoacyl-[acyl-carrier protein] reductase: SE86_00740, SE86_07100, SE86_05595, SE86_03810.
* 3-Ketopimeloyl-[acp] methyl ester => 3-Hydroxypimeloyl-[acp] methyl ester. 3-Ketopimeloyl-[acp] methyl ester + NADPH + H+ <=> 3-Hydroxypimeloyl-[acp] methyl ester + NADP+ (R10120, EC 1.1.1.100). Catalysed by 3-oxoacyl-[acyl-carrier protein] reductase: SE86_00740, SE86_07100, SE86_05595, SE86_03810.
